Transport reactions in the metabolic network bigg_iML1515 of Escherichia coli (strain K12) (part 5 of 5)

- CO2 transporter via diffusion (periplasm) (CO2tpp): CO2 [periplasmic space] <=> CO2 [cytoplasm]. Genes: s0001
- Cobalt (Co+2) ABC transporter (periplasm) (COBALT2abcpp): ATP [cytoplasm] + Co(2+) [cytoplasm] + H2O [cytoplasm] => ADP [cytoplasm] + H(+) [cytoplasm] + Co(2+) [periplasmic space] + phosphate [cytoplasm]. Genes: zntA. EC 7.2.2
- Cobalt (Co+2) transport out via proton antiport (periplasm) (COBALT2t3pp): H(+) (translocated) [periplasmic space] + Co(2+) [cytoplasm] => H(+) (translocated) [cytoplasm] + Co(2+) [periplasmic space]. Genes: fieF or zitB
- Cobalt (Co+2) transport via diffusion (extracellular to periplasm) (COBALT2tex): Co(2+) [periplasmic space] <=> Co(2+) [extracellular region]. Genes: ompC or ompF or ompN or phoE
- Cobalt transport in via permease (no H+) (COBALT2tpp): Co(2+) [periplasmic space] => Co(2+) [cytoplasm]. Genes: zupT or corA
- Core oligosaccharide lipid A transport via ABC system (periplasm) (COLIPAabcpp): ATP [cytoplasm] + Core oligosaccharide lipid A [cytoplasm] + H2O [cytoplasm] => ADP [cytoplasm] + H(+) [cytoplasm] + Core oligosaccharide lipid A [periplasmic space] + phosphate [cytoplasm]. Genes: msbA
- Coprogen unloaded secretion (CPGNUtpp): H(+) (translocated) [periplasmic space] + desferricoprogen [cytoplasm] => H(+) (translocated) [cytoplasm] + desferricoprogen [periplasmic space]
- L-carnitine transport via ABC system (periplasm) (CRNabcpp): (R)-carnitine [periplasmic space] + ATP [cytoplasm] + H2O [cytoplasm] => (R)-carnitine [cytoplasm] + ADP [cytoplasm] + H(+) [cytoplasm] + phosphate [cytoplasm]. Genes: proV and proW and proX
- L-carnitine transport via diffusion (extracellular to periplasm) (CRNtex): (R)-carnitine [periplasmic space] <=> (R)-carnitine [extracellular region]. Genes: ompC or ompF or ompN or phoE
- L-carnitine outward transport (H+ antiport) (CRNt2rpp): H(+) (translocated) [periplasmic space] + (R)-carnitine [periplasmic space] <=> H(+) (translocated) [cytoplasm] + (R)-carnitine [cytoplasm]. Genes: proP
- Cytosine transport via diffusion (extracellular to periplasm) (CSNtex): cytosine [periplasmic space] <=> cytosine [extracellular region]. Genes: ompC or ompF or ompN or phoE
- Cytosine transport in via proton symport (periplasm) (CSNt2pp): H(+) (translocated) [periplasmic space] + cytosine [periplasmic space] => H(+) (translocated) [cytoplasm] + cytosine [cytoplasm]. Genes: codB
- Cronobetaine outward transport (H+ antiport) (CTBTt2rpp): H(+) (translocated) [periplasmic space] + Crotonobetaine [periplasmic space] <=> H(+) (translocated) [cytoplasm] + Crotonobetaine [cytoplasm]. Genes: proP
- Copper (Cu +1) ABC transporter (periplasm) (CU1abcpp): ATP [cytoplasm] + Cu(+) [cytoplasm] + H2O [cytoplasm] => ADP [cytoplasm] + H(+) [cytoplasm] + Cu(+) [periplasmic space] + phosphate [cytoplasm]. Genes: copA. EC 7.2.2.8
- Copper (Cu+2) ABC transporter (periplasm) (CU2abcpp): ATP [cytoplasm] + Cu(2+) [cytoplasm] + H2O [cytoplasm] => ADP [cytoplasm] + H(+) [cytoplasm] + Cu(2+) [periplasmic space] + phosphate [cytoplasm]. Genes: zntA. EC 7.2.2.9
- Copper (Cu+2) transport via diffusion (extracellular to periplasm) (CU2tex): Cu(2+) [periplasmic space] <=> Cu(2+) [extracellular region]. Genes: ompC or ompF or ompN or phoE
- Copper transport in via permease (no H+) (CU2tpp): Cu(2+) [periplasmic space] => Cu(2+) [cytoplasm]. Genes: zupT
- Copper transport out via proton antiport (CUt3): H(+) (translocated) [extracellular region] + Cu(+) [cytoplasm] => H(+) (translocated) [cytoplasm] + Cu(+) [extracellular region]. Genes: cusA and cusB and cusC and cusF
- Copper (Cu+1) transport via diffusion (extracellular to periplasm) (CUtex): Cu(+) [periplasmic space] <=> Cu(+) [extracellular region]. Genes: ompC or ompF or ompN or phoE
- Copper transport out via permease (no H+) (CUt2pp): Cu(+) [cytoplasm] => Cu(+) [periplasmic space]. Genes: mscK or mscL or mscM or mscS or ybdG or ybiO or ynaI
- Cyanide transport via diffusion (extracellular to periplasm) (CYANtex): hydrogen cyanide [periplasmic space] <=> hydrogen cyanide [extracellular region]. Genes: ompC or ompF or ompN or phoE
- D-cysteine uptake via ABC system (periplasm) (CYSDabcpp): ATP [cytoplasm] + D-cysteine [periplasmic space] + H2O [cytoplasm] => ADP [cytoplasm] + H(+) [cytoplasm] + D-cysteine [cytoplasm] + phosphate [cytoplasm]
- D-cysteine transport via diffusion (extracellular to periplasm) (CYSDtex): D-cysteine [periplasmic space] <=> D-cysteine [extracellular region]. Genes: ompC or ompF or ompN or phoE
- L-cysteine export via ABC system (cytoplasm to periplasm) (CYSabc2pp): ATP [cytoplasm] + L-cysteine [cytoplasm] + H2O [cytoplasm] => ADP [cytoplasm] + H(+) [cytoplasm] + L-cysteine [periplasmic space] + phosphate [cytoplasm]. Genes: cydC and cydD. EC 3.6.3.21, 7.4.2
- L-cysteine transport via diffusion (extracellular to periplasm) (CYStex): L-cysteine [periplasmic space] <=> L-cysteine [extracellular region]. Genes: ompC or ompF or ompN or phoE
- L-cysteine export via facilitated transport (CYStpp): L-cysteine [cytoplasm] => L-cysteine [periplasmic space]. Genes: eamA or eamB
- Cytochrome oxidase bd (ubiquinol-8: 2 protons) (periplasm) (CYTBDpp): 4 H(+) (translocated) [cytoplasm] + 2 ubiquinol-8 [cytoplasm] + O2 [cytoplasm] => 4 H(+) (translocated) [periplasmic space] + 2 ubiquinone-8 [cytoplasm] + 2 H2O [cytoplasm]. Genes: (appB and appC) or (cydA and cydB and cydX). EC 1.10.3.-
- Cytochrome oxidase bo3 (ubiquinol-8: 4 protons) (periplasm) (CYTBO3_4pp): 8 H(+) (translocated) [cytoplasm] + 2 ubiquinol-8 [cytoplasm] + O2 [cytoplasm] => 8 H(+) (translocated) [periplasmic space] + 2 ubiquinone-8 [cytoplasm] + 2 H2O [cytoplasm]. Genes: cyoA and cyoB and cyoC and cyoD
- Deoxyadenosine transport in via proton symport (periplasm) (DADNt2pp): H(+) (translocated) [periplasmic space] + 2'-deoxyadenosine [periplasmic space] => H(+) (translocated) [cytoplasm] + 2'-deoxyadenosine [cytoplasm]. Genes: nupC or nupG
- Deoxyadenosine transport via diffusion (extracellular to periplasm) (DADNtex): 2'-deoxyadenosine [periplasmic space] <=> 2'-deoxyadenosine [extracellular region]. Genes: tsx
- D-alanine transport in via proton symport (periplasm) (DALAt2pp): H(+) (translocated) [periplasmic space] + D-alanine [periplasmic space] => H(+) (translocated) [cytoplasm] + D-alanine [cytoplasm]. Genes: cycA
- DAMP transport via diffusion (extracellular to periplasm) (DAMPtex): dAMP [periplasmic space] <=> dAMP [extracellular region]. Genes: ompC or ompF or ompN or phoE
- M-diaminopimelic acid ABC transport (periplasm) (DAPabcpp): ATP [cytoplasm] + meso-2,6-diaminopimelate [periplasmic space] + H2O [cytoplasm] => ADP [cytoplasm] + H(+) [cytoplasm] + meso-2,6-diaminopimelate [cytoplasm] + phosphate [cytoplasm]. EC 7.4.2, 7.4.2.-
- 1,5-Diaminopentane transport via diffusion (extracellular to periplasm) (DAPtex): cadaverine [periplasmic space] <=> cadaverine [extracellular region]. Genes: ompC or ompF or ompN or phoE
- Decanoate transport via diffusion (extracellular to periplasm) (DCAtex): decanoate [periplasmic space] <=> decanoate [extracellular region]. Genes: ompC or ompF or ompN or phoE
- DCMP transport via diffusion (extracellular to periplasm) (DCMPtex): dCMP [periplasmic space] <=> dCMP [extracellular region]. Genes: ompC or ompF or ompN or phoE
- Deoxycytidine transport via diffusion (extracellular to periplasm) (DCYTtex): 2'-deoxycytidine [periplasmic space] <=> 2'-deoxycytidine [extracellular region]. Genes: tsx
- Deoxycytidine transport in via proton symport (periplasm) (DCYTt2pp): H(+) (translocated) [periplasmic space] + 2'-deoxycytidine [periplasmic space] => H(+) (translocated) [cytoplasm] + 2'-deoxycytidine [cytoplasm]. Genes: nupC or nupG
- Fatty acid (dodecanoate) transport via facilitated irreversible diffusion (extracellular to periplasm) (DDCAtexi): dodecanoate [extracellular region] => dodecanoate [periplasmic space]. Genes: fadL
- Deoxyguanosine transport via diffusion (extracellular to periplasm) (DGSNtex): 2'-deoxyguanosine [periplasmic space] <=> 2'-deoxyguanosine [extracellular region]. Genes: ompC or ompF or ompN or phoE
- Deoxyguanosine transport in via proton symport (periplasm) (DGSNt2pp): H(+) (translocated) [periplasmic space] + 2'-deoxyguanosine [periplasmic space] => H(+) (translocated) [cytoplasm] + 2'-deoxyguanosine [cytoplasm]. Genes: nupG
- Dihydroxyacetone transport via diffusion (extracellular to periplasm) (DHAtex): dihydroxyacetone [periplasmic space] <=> dihydroxyacetone [extracellular region]. Genes: ompC or ompF or ompN or phoE
- Dihydroxyacetone transport via facilitated diffusion (periplasm) (DHAtpp): dihydroxyacetone [periplasmic space] <=> dihydroxyacetone [cytoplasm]
- 23dhbsz3 Fe III transport via ABC system periplasm (DHBSZ3FEabcpp): ATP [cytoplasm] + 2-3-dihydroxybenzoylserine trimer-Fe-III [periplasmic space] + H2O [cytoplasm] => ADP [cytoplasm] + 2-3-dihydroxybenzoylserine trimer-Fe-III [cytoplasm] + H(+) [cytoplasm] + phosphate [cytoplasm]. Genes: fepB and fepC and fepD and fepG
- DIMP transport via diffusion (extracellular to periplasm) (DIMPtex): dIMP [periplasmic space] <=> dIMP [extracellular region]. Genes: ompC or ompF or ompN or phoE
- Deoxyinosine transport in via proton symport (periplasm) (DINSt2pp): H(+) (translocated) [periplasmic space] + 2'-deoxyinosine [periplasmic space] => H(+) (translocated) [cytoplasm] + 2'-deoxyinosine [cytoplasm]. Genes: nupG
- Deoxyinosine transport via diffusion (extracellular to periplasm) (DINStex): 2'-deoxyinosine [periplasmic space] <=> 2'-deoxyinosine [extracellular region]. Genes: ompC or ompF or ompN or phoE
- Dimethyl sulfoxide reductase (Demethylmenaquinol 8) (periplasm) (DMSOR2pp): 2-demethylmenaquinol-8 [cytoplasm] + dimethyl sulfoxide [periplasmic space] => 2-demethylmenaquinone-8 [cytoplasm] + dimethyl sulfide [periplasmic space] + H2O [periplasmic space]. Genes: torY and torZ
- Dimethyl sulfoxide transport via diffusion (extracellular to periplasm) (DMSOtex): dimethyl sulfoxide [periplasmic space] <=> dimethyl sulfoxide [extracellular region]. Genes: ompC or ompF or ompN or phoE
- Dimethyl sulfoxide transport via diffusion (periplasm) (DMSOtpp): dimethyl sulfoxide [periplasmic space] <=> dimethyl sulfoxide [cytoplasm]. Genes: s0001
- Dimethyl sulfide transport via diffusion (extracellular to periplasm) (DMStex): dimethyl sulfide [periplasmic space] <=> dimethyl sulfide [extracellular region]. Genes: ompC or ompF or ompN or phoE
- Dopamine transport via diffusion (extracellular to periplasm) (DOPAtex): dopamine [periplasmic space] <=> dopamine [extracellular region]. Genes: ompC or ompF or ompN or phoE
- DsbA protein reoxidation reaction (aerobic) (DSBAO1): Periplasmic protein disulfide isomerase I (reduced) [periplasmic space] + ubiquinone-8 [cytoplasm] => ubiquinol-8 [cytoplasm] + Periplasmic protein disulfide isomerase I (oxidized) [periplasmic space]. Genes: dsbA and dsbB
- D-serine transport in via proton symport (periplasm) (DSERt2pp): H(+) (translocated) [periplasmic space] + D-serine [periplasmic space] => H(+) (translocated) [cytoplasm] + D-serine [cytoplasm]. Genes: cycA
- D-serine transport via diffusion (extracellular to periplasm) (DSERtex): D-serine [periplasmic space] <=> D-serine [extracellular region]. Genes: ompC or ompF or ompN or phoE
- DTMP transport via diffusion (extracellular to periplasm) (DTMPtex): dTMP [periplasmic space] <=> dTMP [extracellular region]. Genes: ompC or ompF or ompN or phoE
- DUMP transport via diffusion (extracellular to periplasm) (DUMPtex): dUMP [periplasmic space] <=> dUMP [extracellular region]. Genes: ompC or ompF or ompN or phoE
- Deoxyuridine transport via diffusion (extracellular to periplasm) (DURItex): 2'-deoxyuridine [periplasmic space] <=> 2'-deoxyuridine [extracellular region]. Genes: tsx
- Deoxyuridine transport in via proton symport (periplasm) (DURIt2pp): H(+) (translocated) [periplasmic space] + 2'-deoxyuridine [periplasmic space] => H(+) (translocated) [cytoplasm] + 2'-deoxyuridine [cytoplasm]. Genes: nupC or nupG
- D-lactate transport via diffusion (extracellular to periplasm) (D_LACtex): (R)-lactate [periplasmic space] <=> (R)-lactate [extracellular region]. Genes: ompC or ompF or ompN or phoE
- Ethanolamine transport via diffusion (extracellular) (ETHAtex): ethanolamine [periplasmic space] <=> ethanolamine [extracellular region]. Genes: ompC or ompF or ompN or phoE
- Ethanolamine transport in via proton symport (ETHAt2pp): H(+) (translocated) [periplasmic space] + ethanolamine [periplasmic space] => H(+) (translocated) [cytoplasm] + ethanolamine [cytoplasm]
- Ethanesulfonate transport via ABC system (periplasm) (ETHSO3abcpp): ATP [cytoplasm] + ethane-1-sulfonate [periplasmic space] + H2O [cytoplasm] => ADP [cytoplasm] + H(+) [cytoplasm] + ethane-1-sulfonate [cytoplasm] + phosphate [cytoplasm]. Genes: ssuA and ssuB and ssuC
- Ethanesulfonate transport via diffusion (extracellular to periplasm) (ETHSO3tex): ethane-1-sulfonate [periplasmic space] <=> ethane-1-sulfonate [extracellular region]. Genes: ompC or ompF or ompN or phoE
- Ethanol transport via diffusion (extracellular to periplasm) (ETOHtex): ethanol [periplasmic space] <=> ethanol [extracellular region]. Genes: ompC or ompF or ompN or phoE
- Ethanol reversible transport via diffusion (periplasm) (ETOHtrpp): ethanol [periplasmic space] <=> ethanol [cytoplasm]. Genes: s0001
- Hydrogen peroxide transport via diffusion (external) (H2O2tex): H2O2 [periplasmic space] <=> H2O2 [extracellular region]. Genes: ompC or ompF or ompN or phoE
- H2O transport via diffusion (extracellular to periplasm) (H2Otex): H2O [periplasmic space] <=> H2O [extracellular region]. Genes: s0001 or ompC or ompF or ompN or phoE or ompA or ompG or ompL
- H2O transport via diffusion (periplasm) (H2Otpp): H2O [periplasmic space] <=> H2O [cytoplasm]. Genes: s0001 or aqpZ
- Fructose-6-phosphate transport via phosphate antiport (periplasm) (F6Pt6_2pp): beta-D-fructose 6-phosphate [periplasmic space] + 2 phosphate [cytoplasm] => beta-D-fructose 6-phosphate [cytoplasm] + 2 phosphate [periplasmic space]. Genes: uhpT
- Tetradecanoate transport via facilitated irreversible diffusion (extracellular to periplasm) (TTDCAtexi): tetradecanoate [extracellular region] => tetradecanoate [periplasmic space]. Genes: fadL
- Tetradecenoate transport via facilitated irreversible diffusion (extracellular to periplasm) (TTDCEAtexi): (9E)-tetradecenoic acid [extracellular region] => (9E)-tetradecenoic acid [periplasmic space]. Genes: fadL
- Hexadecanoate transport via facilitated irreversible diffusion (extracellular to periplasm) (HDCAtexi): hexadecanoate [extracellular region] => hexadecanoate [periplasmic space]. Genes: fadL
- Hexadecenoate transport via facilitated irreversible diffusion (extracellular to periplasm) (HDCEAtexi): (9Z)-hexadecenoate [extracellular region] => (9Z)-hexadecenoate [periplasmic space]. Genes: fadL
- Octadecanoate transport via facilitated irreversible diffusion (extracellular to periplasm) (OCDCAtexi): octadecanoate [extracellular region] => octadecanoate [periplasmic space]. Genes: fadL
- Octanoate transport via diffusion (extracellular to periplasm) (OCTAtex): octanoate [periplasmic space] <=> octanoate [extracellular region]. Genes: ompC or ompF or ompN or phoE
- Fatty-acid-CoA ligase (tetradecenoate transport via vectoral Co-A coupling) (FACOAL141t2pp): H(+) (translocated) [periplasmic space] + (9E)-tetradecenoic acid [periplasmic space] + CoA [cytoplasm] + ATP [cytoplasm] => H(+) (translocated) [cytoplasm] + diphosphate [cytoplasm] + AMP [cytoplasm] + a tetradecenoyl-CoA (n-C14:1CoA) [cytoplasm]. Genes: fadK or fadD
- Fatty-acid-CoA ligase (hexanoate transport via vectoral Co-A coupling) (FACOAL60t2pp): H(+) (translocated) [periplasmic space] + CoA [cytoplasm] + ATP [cytoplasm] + hexanoate [periplasmic space] => H(+) (translocated) [cytoplasm] + hexanoyl-CoA [cytoplasm] + diphosphate [cytoplasm] + AMP [cytoplasm]. Genes: fadK or fadD
- Formaldehyde transport via diffusion (extracellular to periplasm) (FALDtex): formaldehyde [periplasmic space] <=> formaldehyde [extracellular region]. Genes: ompC or ompF or ompN or phoE
- Formaldehyde transport via diffusion (periplasm) (FALDtpp): formaldehyde [periplasmic space] <=> formaldehyde [cytoplasm]. Genes: s0001
- Formate dehydrogenase (quinone-8) (periplasm) (FDH4pp): H(+) (translocated) [cytoplasm] + ubiquinone-8 [cytoplasm] + H(+) [periplasmic space] + formate [periplasmic space] => H(+) (translocated) [periplasmic space] + ubiquinol-8 [cytoplasm] + CO2 [periplasmic space]. Genes: (fdnG and fdnH and fdnI) or (fdoG and fdoH and fdoI)
- Iron (II) transport in via proton symport (periplasm) (FE2t2pp): H(+) (translocated) [periplasmic space] + Fe(2+) [periplasmic space] => H(+) (translocated) [cytoplasm] + Fe(2+) [cytoplasm]. Genes: mntH
- Iron (II) transport via ABC system (periplasm) (FE2abcpp): ATP [cytoplasm] + Fe(2+) [periplasmic space] + H2O [cytoplasm] => ADP [cytoplasm] + Fe(2+) [cytoplasm] + H(+) [cytoplasm] + phosphate [cytoplasm]. Genes: feoB
- Iron (II) transport via diffusion (extracellular to periplasm) (FE2tex): Fe(2+) [periplasmic space] <=> Fe(2+) [extracellular region]. Genes: ompC or ompF or ompN or phoE
- Iron (+2) transport in via permease (no H+) (FE2tpp): Fe(2+) [periplasmic space] => Fe(2+) [cytoplasm]. Genes: zupT
- Iron (Fe+2) transport out via proton antiport (periplasm) (FE2t3pp): H(+) (translocated) [periplasmic space] + Fe(2+) [cytoplasm] => H(+) (translocated) [cytoplasm] + Fe(2+) [periplasmic space]. Genes: fieF
- Fe(III)hydroxamate unloaded secretion (FE3HOXUtex): H(+) (translocated) [periplasmic space] + Fe(III)hydoxamate, unloaded [cytoplasm] => H(+) (translocated) [cytoplasm] + Fe(III)hydoxamate, unloaded [periplasmic space]
- Iron (III) transport via diffusion (extracellular to periplasm) (FE3tex): Fe(3+) [periplasmic space] <=> Fe(3+) [extracellular region]. Genes: ompC or ompF or ompN or phoE
- Iron (III) transport via ABC system (periplasm to cytoplasm) (FE3abcpp): ATP [cytoplasm] + Fe(3+) [periplasmic space] + H2O [cytoplasm] => ADP [cytoplasm] + Fe(3+) [cytoplasm] + H(+) [cytoplasm] + phosphate [cytoplasm]. EC 7.2.2.7
- Fe-enterobactin transport via ABC system (periplasm) (FEENTERabcpp): ATP [cytoplasm] + Fe-enterobactin [periplasmic space] + H2O [cytoplasm] => ADP [cytoplasm] + H(+) [cytoplasm] + Fe-enterobactin [cytoplasm] + phosphate [cytoplasm]. Genes: fepB and fepC and fepD and fepG. EC 3.6.3.34
- Ferroxamine (minus Fe3) secretion (to periplasm) (FEOXAMUtpp): H(+) (translocated) [periplasmic space] + desferrioxamine B [cytoplasm] => H(+) (translocated) [cytoplasm] + desferrioxamine B [periplasmic space]
- Formate transport via diffusion (extracellular to periplasm) (FORtex): formate [periplasmic space] <=> formate [extracellular region]. Genes: ompC or ompF or ompN or phoE
- Formate transport via diffusion (cytoplasm to periplasm) (FORtppi): formate [cytoplasm] => formate [periplasmic space]. Genes: focA or focB
- Formate transport via proton symport (uptake only, periplasm) (FORt2pp): H(+) (translocated) [periplasmic space] + formate [periplasmic space] => H(+) (translocated) [cytoplasm] + formate [cytoplasm]. Genes: focA or focB
- Fructoselysine transport via proton symport (periplasm) (FRULYSt2pp): H(+) (translocated) [periplasmic space] + N(6)-(D-fructosyl)-L-lysine [periplasmic space] => H(+) (translocated) [cytoplasm] + N(6)-(D-fructosyl)-L-lysine [cytoplasm]. Genes: frlA
- Fructoselysine transporter via diffusion (extracellular) (FRULYStex): N(6)-(D-fructosyl)-L-lysine [periplasmic space] <=> N(6)-(D-fructosyl)-L-lysine [extracellular region]. Genes: ompC or ompF or ompN or phoE
- D-fructuronate transport via diffusion (extracellular) (FRUURtex): beta-D-fructuronic acid [periplasmic space] <=> beta-D-fructuronic acid [extracellular region]. Genes: ompC or ompF or ompN or phoE
- Fumarate transport via proton symport (3 H) (periplasm) (FUMt2_3pp): 3 H(+) (translocated) [periplasmic space] + fumarate [periplasmic space] => 3 H(+) (translocated) [cytoplasm] + fumarate [cytoplasm]. Genes: dcuA or dcuB or dcuC
- Sn-glycerol-3-phosphocholine transport via ABC system (periplasm) (G3PCabcpp): ATP [cytoplasm] + sn-glycerol 3-phosphocholine [periplasmic space] + H2O [cytoplasm] => ADP [cytoplasm] + H(+) [cytoplasm] + sn-glycerol 3-phosphocholine [cytoplasm] + phosphate [cytoplasm]. Genes: ugpA and ugpB and ugpC and ugpE
- Glycero-3-phosphocholine transport via diffusion (extracellular to periplasm) (G3PCtex): sn-glycerol 3-phosphocholine [periplasmic space] <=> sn-glycerol 3-phosphocholine [extracellular region]. Genes: ompC or ompF or ompN or phoE
- Sn-glycerol-3-phosphoglycerol transport via ABC system (periplasm) (G3PGabcpp): sn-glycero-3-phospho-(1'-rac-glycerol) [periplasmic space] + ATP [cytoplasm] + H2O [cytoplasm] => sn-glycero-3-phospho-(1'-rac-glycerol) [cytoplasm] + ADP [cytoplasm] + H(+) [cytoplasm] + phosphate [cytoplasm]. Genes: ugpA and ugpB and ugpC and ugpE
- Glycerophoglycerol transport via diffusion (extracellular to periplasm) (G3PGtex): sn-glycero-3-phospho-(1'-rac-glycerol) [periplasmic space] <=> sn-glycero-3-phospho-(1'-rac-glycerol) [extracellular region]. Genes: ompC or ompF or ompN or phoE
- Sn-glycerol-3-phosphoethanolamine transport via ABC system (periplasm) (G3PIabcpp): ATP [cytoplasm] + sn-glycero-3-phospho-1D-myo-inositol [periplasmic space] + H2O [cytoplasm] => ADP [cytoplasm] + sn-glycero-3-phospho-1D-myo-inositol [cytoplasm] + H(+) [cytoplasm] + phosphate [cytoplasm]. Genes: ugpA and ugpB and ugpC and ugpE
- Glycero-3-phospho-1-inositol transport via diffusion (extracellular to periplasm) (G3PItex): sn-glycero-3-phospho-1D-myo-inositol [periplasmic space] <=> sn-glycero-3-phospho-1D-myo-inositol [extracellular region]. Genes: ompC or ompF or ompN or phoE
- Beta D-galactose transport via diffusion (extracellular to periplasm) (GALBDtex): beta-D-galactose [periplasmic space] <=> beta-D-galactose [extracellular region]. Genes: ompC or ompF or ompN or phoE
- L-galactonate transport via diffusion (extracellular to periplasm) (GALCTNLtex): L-galactonate [periplasmic space] <=> L-galactonate [extracellular region]. Genes: ompC or ompF or ompN or phoE
- D-galactonate transport via diffusion (extracellular to periplasm) (GALCTNtex): D-galactonate [periplasmic space] <=> D-galactonate [extracellular region]. Genes: ompC or ompF or ompN or phoE
- (FECRMtonex): H(+) (translocated) [periplasmic space] + Ferrichrome [extracellular region] => H(+) (translocated) [cytoplasm] + Ferrichrome [periplasmic space]. Genes: exbB and exbD and fhuA and tonB
- (FEENTERtex): H(+) (translocated) [periplasmic space] + enterobactin [periplasmic space] => H(+) (translocated) [cytoplasm] + enterobactin [extracellular region]. Genes: tolC
- (K2L4Aabctex): alpha-Kdo-(2->4)-alpha-Kdo-(2->6)-lipid IVA (E. coli) [periplasmic space] + ATP [cytoplasm] + H2O [cytoplasm] => alpha-Kdo-(2->4)-alpha-Kdo-(2->6)-lipid IVA (E. coli) [extracellular region] + ADP [cytoplasm] + H(+) [cytoplasm] + phosphate [cytoplasm]. Genes: lptA and lptB and lptC and lptD and lptE and lptF and lptG
- (ARBTNtex): H(+) (translocated) [periplasmic space] + aerobactin [periplasmic space] => H(+) (translocated) [cytoplasm] + aerobactin [extracellular region]
- (LIPAabctex): ATP [cytoplasm] + alpha-Kdo-(2->4)-alpha-Kdo-(2->6)-lipid A (E. coli) [periplasmic space] + H2O [cytoplasm] => ADP [cytoplasm] + H(+) [cytoplasm] + alpha-Kdo-(2->4)-alpha-Kdo-(2->6)-lipid A (E. coli) [extracellular region] + phosphate [cytoplasm]. Genes: lptA and lptB and lptC and lptD and lptE and lptF and lptG
- (O16A4COLIPAabctex): ATP [cytoplasm] + (O16 antigen)x4 core oligosaccharide lipid A [periplasmic space] + H2O [cytoplasm] => ADP [cytoplasm] + H(+) [cytoplasm] + (O16 antigen)x4 core oligosaccharide lipid A [extracellular region] + phosphate [cytoplasm]. Genes: lptA and lptB and lptC and lptD and lptE and lptF and lptG
- (FE3DCITtonex): H(+) (translocated) [periplasmic space] + Fe(III)dicitrate [extracellular region] => H(+) (translocated) [cytoplasm] + Fe(III)dicitrate [periplasmic space]. Genes: exbB and exbD and fecA and tonB
- (FEENTERtonex): H(+) (translocated) [periplasmic space] + Fe-enterobactin [extracellular region] => H(+) (translocated) [cytoplasm] + Fe-enterobactin [periplasmic space]. Genes: exbB and exbD and fepA and tonB
- (CPGNtonex): H(+) (translocated) [periplasmic space] + Coprogen [extracellular region] => H(+) (translocated) [cytoplasm] + Coprogen [periplasmic space]. Genes: exbB and exbD and fhuE and tonB
- (FE3DHBZStonex): H(+) (translocated) [periplasmic space] + Ferric 2,3-dihydroxybenzoylserine [extracellular region] => H(+) (translocated) [cytoplasm] + Ferric 2,3-dihydroxybenzoylserine [periplasmic space]. Genes: (cirA and exbB and exbD and tonB) or (exbB and exbD and fiu and tonB)
- (TTRCYCtpp): H(+) (translocated) [periplasmic space] + tetracycline [periplasmic space] => H(+) (translocated) [cytoplasm] + tetracycline [extracellular region]. Genes: (acrA and acrB and tolC) or (acrA and acrD and tolC)
- (DOXRBCNtpp): H(+) (translocated) [periplasmic space] + doxorubicin [periplasmic space] => H(+) (translocated) [cytoplasm] + doxorubicin [extracellular region]. Genes: (acrA and acrB and tolC) or (acrA and acrD and tolC)
- (FEOXAMUtex): H(+) (translocated) [periplasmic space] + desferrioxamine B [periplasmic space] => H(+) (translocated) [cytoplasm] + desferrioxamine B [extracellular region]
- (RFAMPtpp): H(+) (translocated) [periplasmic space] + rifampicin [periplasmic space] => H(+) (translocated) [cytoplasm] + rifampicin [extracellular region]. Genes: (acrA and acrB and tolC) or (acrA and acrD and tolC)
- (MINCYCtpp): H(+) (translocated) [periplasmic space] + minocycline [periplasmic space] => H(+) (translocated) [cytoplasm] + minocycline [extracellular region]. Genes: (acrA and acrB and tolC) or (acrA and acrD and tolC)
- (NOVBCNtpp): H(+) (translocated) [periplasmic space] + novobiocin [periplasmic space] => H(+) (translocated) [cytoplasm] + novobiocin [extracellular region]. Genes: (acrA and acrB and tolC) or (acrA and acrD and tolC)
- (CBItonex): H(+) (translocated) [periplasmic space] + Cobinamide [extracellular region] => H(+) (translocated) [cytoplasm] + Cobinamide [periplasmic space]. Genes: btuB and exbB and exbD and tonB
- (COLIPAPabctex): ATP [cytoplasm] + Core oligosaccharide lipid A diphosphate [periplasmic space] + H2O [cytoplasm] => ADP [cytoplasm] + Core oligosaccharide lipid A diphosphate [extracellular region] + H(+) [cytoplasm] + phosphate [cytoplasm]. Genes: lptA and lptB and lptC and lptD and lptE and lptF and lptG
- (ECA4COLIPAabctex): ATP [cytoplasm] + (enterobacterial common antigen)x4 core oligosaccharide lipid A [periplasmic space] + H2O [cytoplasm] => ADP [cytoplasm] + H(+) [cytoplasm] + (enterobacterial common antigen)x4 core oligosaccharide lipid A [extracellular region] + phosphate [cytoplasm]. Genes: lptA and lptB and lptC and lptD and lptE and lptF and lptG
- (ARBTNtonex): H(+) (translocated) [periplasmic space] + Aerobactin [extracellular region] => H(+) (translocated) [cytoplasm] + Aerobactin [periplasmic space]
- (FECRMUtex): H(+) (translocated) [periplasmic space] + deferrichrome [periplasmic space] => H(+) (translocated) [cytoplasm] + deferrichrome [extracellular region]
- (BIOMASS_Ec_iML1515_core_75p37M): 0.144104 UTP [cytoplasm] + 0.215096 GTP [cytoplasm] + 0.133508 CTP [cytoplasm] + 0.000223 (6S)-5,6,7,8-tetrahydrofolate [cytoplasm] + 0.019456 alpha-Kdo-(2->4)-alpha-Kdo-(2->6)-lipid IVA (E. coli) [extracellular region] + 9.8e-05 succinyl-CoA [cytoplasm] + 0.513689 L-alanine [cytoplasm] + 2.6e-05 [2Fe-2S](2+) [cytoplasm] + 0.094738 L-histidine [cytoplasm] + 0.241055 L-asparagine [cytoplasm] + 0.221055 L-proline [cytoplasm] + 0.000576 CoA [cytoplasm] + 0.005205 Ca(2+) [cytoplasm] + 0.000223 S-adenosyl-L-methionine [cytoplasm] + 0.000223 (6R)-5,10-methylene-5,6,7,8-tetrahydrofolate [cytoplasm] + 0.000223 (6R)-10-formyltetrahydrofolate [cytoplasm] + 0.000223 siroheme [cytoplasm] + 0.000223 FAD [cytoplasm] + 0.343161 L-lysine [cytoplasm] + 0.450531 L-leucine [cytoplasm] + 0.241055 L-aspartate [cytoplasm] + 0.290529 L-isoleucine [cytoplasm] + 5.5e-05 undecaprenyl diphosphate [cytoplasm] + 0.056843 L-tryptophan [cytoplasm] + 0.001831 NAD(+) [cytoplasm] + 0.000223 2-Octaprenyl-6-hydroxyphenol [cytoplasm] + 0.000447 NADP(+) [cytoplasm] + 0.423162 L-valine [cytoplasm] + 0.000223 heme b [cytoplasm] + 75.55223 ATP [cytoplasm] + 2e-06 biotin [cytoplasm] + 0.137896 L-tyrosine [cytoplasm] + 0.006715 Fe(2+) [cytoplasm] + 0.007808 Fe(3+) [cytoplasm] + 0.000341 Zn(2+) [cytoplasm] + 0.00026 [4Fe-4S](2+) cluster [cytoplasm] + 0.253687 L-threonine [cytoplasm] + 0.000223 pyridoxal 5'-phosphate [cytoplasm] + 0.000691 Mn(2+) [cytoplasm] + 0.000223 thiamine diphosphate [cytoplasm] + 0.000223 riboflavin [cytoplasm] + 0.026166 dATP [cytoplasm] + 0.612638 glycine [cytoplasm] + 0.063814 1,2-dihexadecanoyl-sn-glycero-3-phosphoethanolamine [periplasmic space] + 0.027017 dGTP [cytoplasm] + 0.027017 dCTP [cytoplasm] + 0.26316 L-glutamine [cytoplasm] + 0.026166 dTTP [cytoplasm] + 0.004338 sulfate [cytoplasm] + 0.008675 Mg(2+) [cytoplasm] + 7e-06 molybdate [cytoplasm] + 0.013013 NH4(+) [cytoplasm] + 0.000709 Cu(2+) [cytoplasm] + 0.000323 Ni(2+) [cytoplasm] + 0.005205 chloride [cytoplasm] + 0.215792 L-serine [cytoplasm] + 0.09158 L-cysteine [cytoplasm] + 0.153686 L-methionine [cytoplasm] + 0.295792 L-arginine [cytoplasm] + 0.075214 Phosphatidylethanolamine (dihexadec-9enoyl, n-C16:1) [periplasmic space] + 0.26316 L-glutamate [cytoplasm] + 0.185265 L-phenylalanine [cytoplasm] + 0.013894 two disacharide linked murein units, pentapeptide crosslinked tetrapeptide (A2pm->D-ala) (middle of chain) [periplasmic space] + 2.5e-05 Co(2+) [cytoplasm] + 0.195193 K(+) [cytoplasm] + 70.028756 H2O [cytoplasm] => biomass [cytoplasm] + 75.37723 ADP [cytoplasm] + 0.773903 diphosphate [cytoplasm] + 75.37323 phosphate [cytoplasm]
- (BIOMASS_Ec_iML1515_WT_75p37M): 0.140101 UTP [cytoplasm] + 0.209121 GTP [cytoplasm] + 0.129799 CTP [cytoplasm] + 0.000223 (6S)-5,6,7,8-tetrahydrofolate [cytoplasm] + 0.000279 acetyl-CoA [cytoplasm] + 0.000223 adenosylcob(III)alamin [cytoplasm] + 9.8e-05 succinyl-CoA [cytoplasm] + 0.499149 L-alanine [cytoplasm] + 3.1e-05 malonyl-CoA [cytoplasm] + 2.5e-05 [2Fe-2S](2+) [cytoplasm] + 0.092056 L-histidine [cytoplasm] + 0.234232 L-asparagine [cytoplasm] + 0.000673 Three disacharide linked murein units (tetrapeptide crosslinked tetrapeptide (A2pm->D-ala) & tetrapeptide corsslinked tetrapeptide (A2pm->D-ala)) (middle of chain) [periplasmic space] + 0.214798 L-proline [cytoplasm] + 0.03327 putrescine [cytoplasm] + 0.000168 CoA [cytoplasm] + 0.006744 spermidine [cytoplasm] + 0.004952 Ca(2+) [cytoplasm] + 4.5e-05 NADH [cytoplasm] + 0.000223 S-adenosyl-L-methionine [cytoplasm] + 0.000223 (6R)-5,10-methylene-5,6,7,8-tetrahydrofolate [cytoplasm] + 0.000223 (6R)-10-formyltetrahydrofolate [cytoplasm] + 7e-06 Mo-molybdopterin cytosine dinucleotide [cytoplasm] + 0.000223 (6S)-5-methyl-5,6,7,8-tetrahydrofolate [cytoplasm] + 0.154187 alpha-maltotetraose [cytoplasm] + 0.000223 siroheme [cytoplasm] + 0.000223 FAD [cytoplasm] + 0.333448 L-lysine [cytoplasm] + 0.437778 L-leucine [cytoplasm] + 0.000223 Fe(II)-heme o [cytoplasm] + 0.234232 L-aspartate [cytoplasm] + 0.282306 L-isoleucine [cytoplasm] + 5.5e-05 undecaprenyl diphosphate [cytoplasm] + 0.000223 ubiquinol-8 [cytoplasm] + 0.055234 L-tryptophan [cytoplasm] + 0.001787 NAD(+) [cytoplasm] + 0.000112 NADP(+) [cytoplasm] + 0.411184 L-valine [cytoplasm] + 0.000223 Menaquinol 8 [cytoplasm] + 0.000223 heme b [cytoplasm] + 75.55223 ATP [cytoplasm] + 2e-06 biotin [cytoplasm] + 0.133993 L-tyrosine [cytoplasm] + 0.006388 Fe(2+) [cytoplasm] + 0.007428 Fe(3+) [cytoplasm] + 0.000335 NADPH [cytoplasm] + 0.000324 Zn(2+) [cytoplasm] + 0.000248 [4Fe-4S](2+) cluster [cytoplasm] + 0.010599 dipalmitoyl phosphatidylglycerol [periplasmic space] + 0.002944 Cardiolipin (tetrahexadecanoyl, n-C16:0) [periplasmic space] + 0.000605 a peptidoglycan with D,D tripeptide-tetrapeptide crosslinks  (meso-diaminopimelate containing) [periplasmic space] + 0.246506 L-threonine [cytoplasm] + 3e-06 Lipoate (protein bound) [cytoplasm] + 0.000223 pyridoxal 5'-phosphate [cytoplasm] + 0.017704 Phosphatidylethanolamine (dioctadec-11-enoyl, n-C18:1) [periplasmic space] + 0.000658 Mn(2+) [cytoplasm] + 0.000223 thiamine diphosphate [cytoplasm] + 0.000223 riboflavin [cytoplasm] + 0.024805 dATP [cytoplasm] + 0.595297 glycine [cytoplasm] + 0.044164 1,2-dihexadecanoyl-sn-glycero-3-phosphoethanolamine [periplasmic space] + 0.000223 chorismate [cytoplasm] + 0.025612 dGTP [cytoplasm] + 0.025612 dCTP [cytoplasm] + 0.255712 L-glutamine [cytoplasm] + 0.024805 dTTP [cytoplasm] + 0.008151 Core oligosaccharide lipid A [extracellular region] + 0.000223 glutathione [cytoplasm] + 0.000223 2-demethylmenaquinol-8 [cytoplasm] + 0.004126 sulfate [cytoplasm] + 0.008253 Mg(2+) [cytoplasm] + 7e-06 molybdate [cytoplasm] + 0.012379 NH4(+) [cytoplasm] + 0.000674 Cu(2+) [cytoplasm] + 0.004249 Phosphatidylglycerol (dioctadec-11-enoyl, n-C18:1) [periplasmic space] + 0.000307 Ni(2+) [cytoplasm] + 0.004952 chloride [cytoplasm] + 0.00229 Cardiolipin (tetrahexadec-9-enoyl, n-C16:1) [periplasmic space] + 0.00118 Cardiolipin (tetraoctadec-11-enoyl, n-C18:1) [periplasmic space] + 0.209684 L-serine [cytoplasm] + 0.005448 two disacharide linked murein units, tetrapeptide crosslinked tetrapeptide (A2pm->D-ala) (middle of chain) [periplasmic space] + 0.088988 L-cysteine [cytoplasm] + 0.149336 L-methionine [cytoplasm] + 7e-06 Molybdopterin guanine dinucleotide [cytoplasm] + 0.28742 L-arginine [cytoplasm] + 0.03435 Phosphatidylethanolamine (dihexadec-9enoyl, n-C16:1) [periplasmic space] + 0.008244 Phosphatidylglycerol (dihexadec-9-enoyl, n-C16:1) [periplasmic space] + 0.005381 Two linked disacharide tetrapeptide murein units (uncrosslinked, middle of chain) [periplasmic space] + 0.001345 Two linked disacharide tripeptide murein units (uncrosslinked, middle of chain) [periplasmic space] + 0.255712 L-glutamate [cytoplasm] + 0.180021 L-phenylalanine [cytoplasm] + 0.000223 enterobactin [cytoplasm] + 2.4e-05 Co(2+) [cytoplasm] + 0.18569 K(+) [cytoplasm] + 70.028756 H2O [cytoplasm] => biomass [cytoplasm] + 75.37723 ADP [cytoplasm] + 0.749831 diphosphate [cytoplasm] + 75.37323 phosphate [cytoplasm]
- (ACOLIPAabctex): ATP [cytoplasm] + 4-Amino-4-deoxy-L-arabinose modified core oligosaccharide lipid A [periplasmic space] + H2O [cytoplasm] => ADP [cytoplasm] + H(+) [cytoplasm] + 4-Amino-4-deoxy-L-arabinose modified core oligosaccharide lipid A [extracellular region] + phosphate [cytoplasm]. Genes: lptA and lptB and lptC and lptD and lptE and lptF and lptG
- (CPGNUtex): H(+) (translocated) [periplasmic space] + desferricoprogen [periplasmic space] => H(+) (translocated) [cytoplasm] + desferricoprogen [extracellular region]
- (FEOXAMtonex): H(+) (translocated) [periplasmic space] + Ferroxamine [extracellular region] => H(+) (translocated) [cytoplasm] + Ferroxamine [periplasmic space]. Genes: exbB and exbD and fhuA and tonB
- (CMtpp): H(+) (translocated) [periplasmic space] + chloramphenicol [periplasmic space] => H(+) (translocated) [cytoplasm] + chloramphenicol [extracellular region]. Genes: (acrA and acrB and tolC) or (acrA and acrD and tolC)
- (CLIPAabctex): ATP [cytoplasm] + Cold adapted KDO(2)-lipid (A) [periplasmic space] + H2O [cytoplasm] => ADP [cytoplasm] + H(+) [cytoplasm] + Cold adapted KDO(2)-lipid (A) [extracellular region] + phosphate [cytoplasm]. Genes: lptA and lptB and lptC and lptD and lptE and lptF and lptG
- (CBL1tonex): H(+) (translocated) [periplasmic space] + Cbl [extracellular region] => H(+) (translocated) [cytoplasm] + Cbl [periplasmic space]. Genes: btuB and exbB and exbD and tonB
- (FE3HOXUtpp): H(+) (translocated) [periplasmic space] + Fe(III)hydoxamate, unloaded [periplasmic space] => H(+) (translocated) [cytoplasm] + Fe(III)hydoxamate, unloaded [extracellular region]
- (FUSAtpp): H(+) (translocated) [periplasmic space] + Fusidic acid [periplasmic space] => H(+) (translocated) [cytoplasm] + Fusidic acid [extracellular region]. Genes: (acrA and acrB and tolC) or (acrA and acrD and tolC)
- (FE3HOXtonex): H(+) (translocated) [periplasmic space] + Fe(III)hydroxamate [extracellular region] => H(+) (translocated) [cytoplasm] + Fe(III)hydroxamate [periplasmic space]. Genes: exbB and exbD and fhuA and tonB
- (ADOCBLtonex): H(+) (translocated) [periplasmic space] + adenosylcob(III)alamin [extracellular region] => H(+) (translocated) [cytoplasm] + adenosylcob(III)alamin [periplasmic space]. Genes: btuB and exbB and exbD and tonB
- (ENLIPAabctex): ATP [cytoplasm] + Phosphoethanolamine KDO(2)-lipid (A) [periplasmic space] + H2O [cytoplasm] => ADP [cytoplasm] + Phosphoethanolamine KDO(2)-lipid (A) [extracellular region] + H(+) [cytoplasm] + phosphate [cytoplasm]. Genes: lptA and lptB and lptC and lptD and lptE and lptF and lptG
- (COLIPAabctex): ATP [cytoplasm] + Core oligosaccharide lipid A [periplasmic space] + H2O [cytoplasm] => ADP [cytoplasm] + H(+) [cytoplasm] + Core oligosaccharide lipid A [extracellular region] + phosphate [cytoplasm]. Genes: lptA and lptB and lptC and lptD and lptE and lptF and lptG
